MapMan bin: Cell cycle organisation > mitosis and meiosis > meiotic recombination > meiotic crossover > class I interference-sensitive crossover pathway
Species: Chlamydomonas reinhardtii
Database: MapMan bin assignment (PLAZA 5.0)
Identifier: 13.3.5.5.1
Parent bin: Cell cycle organisation > mitosis and meiosis > meiotic recombination > meiotic crossover
Child terms with annotated genes: Cell cycle organisation > mitosis and meiosis > meiotic recombination > meiotic crossover > class I interference-sensitive crossover pathway > DNA helicase (RCK/MER3) (1); Cell cycle organisation > mitosis and meiosis > meiotic recombination > meiotic crossover > class I interference-sensitive crossover pathway > pachytene checkpoint protein (PCH2/CRC1) (1); Cell cycle organisation > mitosis and meiosis > meiotic recombination > meiotic crossover > class I interference-sensitive crossover pathway > accessory protein (HEI10/ZIP3) (1); Cell cycle organisation > mitosis and meiosis > meiotic recombination > meiotic crossover > class I interference-sensitive crossover pathway > accessory protein (BVF1) (1)

Cell cycle organisation > mitosis and meiosis > meiotic recombination > meiotic crossover > class I interference-sensitive crossover pathway > DNA helicase (RCK/MER3) (1):
CHLRE_10g446650v5

Cell cycle organisation > mitosis and meiosis > meiotic recombination > meiotic crossover > class I interference-sensitive crossover pathway > pachytene checkpoint protein (PCH2/CRC1) (1):
- CHLRE_02g117150v5 (uncharacterized protein)

Cell cycle organisation > mitosis and meiosis > meiotic recombination > meiotic crossover > class I interference-sensitive crossover pathway > accessory protein (HEI10/ZIP3) (1):
CHLRE_03g161500v5

Cell cycle organisation > mitosis and meiosis > meiotic recombination > meiotic crossover > class I interference-sensitive crossover pathway > accessory protein (BVF1) (1):
CHLRE_08g365351v5
